Autophagy - animal - Solea senegalensis (Senegalese sole)
KEGG pathway ssen04140
Organism: Solea senegalensis (Senegalese sole) (Eukaryotes > Animals > Fishes > other Teleostei)
Genes are placed on KEGG's reference pathway by orthology. The organism may not use every step.
Class: Cellular Processes > Transport and catabolism

[Interactions and regulation (reference wiring, genes placed by orthology)]
* The complex of igf1ra/122772252 [IGF1R] + insb/ins activates irs2a group (irs2a, irs2b, irs4b, si:ch73-335l21.1, si:ch211-284e13.4).
* The complex of igf1ra/122772252 [IGF1R] + insb/ins indirectly activates mrasa group (mrasa, rras2, rras, 122775945 [HRAS], 122775750 [KRAS], zgc:55558).
* irs2a group activates pik3cb group (pik3cb, pik3cd, pik3r1, 122769560 [PIK3CA_B_D], 122781096 [PIK3CA_B_D], 122764952 [PIK3R1_2_3]).
* pik3cb group activates Phosphatidylinositol-3,4,5-trisphosphate by phosphorylation.
* Phosphatidylinositol-3,4,5-trisphosphate activates pdpk1b.
* pdpk1b activates akt1 group (akt1, akt2, akt3a, 122779817 [AKT]) by phosphorylation.
* akt1 group inhibits the complex of tsc2 + tsc1b/tsc1a by phosphorylation.
* The complex of tsc2 + tsc1b/tsc1a inhibits rhebl1/rheb.
* rhebl1/rheb activates the complex of rptor + deptor/si:dkeyp-97e7.9 + mtor + akt1s1 + mlst8.
* The complex of rptor + deptor/si:dkeyp-97e7.9 + mtor + akt1s1 + mlst8 activates igbp1 and rps6kb1b/rps6kb1a/122771404 [RPS6KB].
* The complex of rptor + deptor/si:dkeyp-97e7.9 + mtor + akt1s1 + mlst8 inhibits ulk1b/ulk1a/ulk2 and atg13 by phosphorylation.
* rps6kb1b/rps6kb1a/122771404 [RPS6KB] indirectly inhibits irs2a group.
* igbp1 activates ppp2cab/122769700 [PPP2C]/122778823 [PPP2C].
* ppp2cab/122769700 [PPP2C]/122778823 [PPP2C] inhibits ulk1b/ulk1a/ulk2 by dephosphorylation.
* ulk1b/ulk1a/ulk2 activates atg2a/122782689 [ATG2], rb1cc1, atg13, becn1, ambra1b and smcr8a/122770642 [SMCR8] by phosphorylation.
* ulk1b/ulk1a/ulk2 activates atg14.
* ulk1b/ulk1a/ulk2 binds atg101.
* atg13 activates atg9b/atg9a, atg14 and vmp1/122779927 [VMP1].
* atg13 binds rb1cc1 and atg101.
* rb1cc1 activates atg16l1/122773646 [ATG16L2].
* vmp1/122779927 [VMP1] activates becn1.
* becn1 activates nrbf2b and pik3c3.
* nrbf2b activates pik3c3.
* pik3c3 activates 1-Phosphatidyl-D-myo-inositol by phosphorylation.
* atg14 activates nrbf2b.
* atg14 binds becn1.
* atg2a/122782689 [ATG2] binds wipi2 group (wipi2, wipi1, 122759274 [WIPI1_2], 122762096 [WDR45]).
* wipi2 group activates atg16l1/122773646 [ATG16L2].
* ambra1b activates becn1 by phosphorylation.
* ambra1b activates traf6.
* traf6 activates ulk1b/ulk1a/ulk2 by ubiquitination.
* mrasa group indirectly activates pdpk1b.
* mrasa group activates raf1a.
* raf1a activates map2k1/map2k2a by phosphorylation.
* map2k1/map2k2a activates mapk1/mapk3 by phosphorylation.
* mapk1/mapk3 activates the complex of tsc2 + tsc1b/tsc1a by phosphorylation.
* ptenb/122781753 [PTEN] inhibits Phosphatidylinositol-3,4,5-trisphosphate by dephosphorylation.
* deptor/si:dkeyp-97e7.9 inhibits mtor.
* The complex of tbk1 + tank activates smcr8a/122770642 [SMCR8] by phosphorylation.
* The complex of c9orf72 + wdr41 + smcr8a/122770642 [SMCR8] activates 122777903 [RAB8A]/122780381 [RAB8A]/122779420 [RAB39B].
* 122777903 [RAB8A]/122780381 [RAB8A]/122779420 [RAB39B] binds GDP.
* 122777903 [RAB8A]/122780381 [RAB8A]/122779420 [RAB39B] binds GTP.
* 122777903 [RAB8A]/122780381 [RAB8A]/122779420 [RAB39B] activates 122762899 [SQSTM1]/122762911 [SQSTM1].
* rab1ba/122771275 [RAB1A]/122773040 [RAB1A] activates c9orf72.
* c9orf72 binds ulk1b/ulk1a/ulk2, atg13 and rb1cc1.
* hif1al/hif1aa indirectly activates ddit4/122781566 [DDIT4] and bnip4/zgc:73226.
* bnip4/zgc:73226 inhibits rhebl1/rheb and the complex of bcl2b + bcl2l1/122768834 [BCL2L1].
* The complex of bcl2b + bcl2l1/122768834 [BCL2L1] inhibits becn1.
* ddit4/122781566 [DDIT4] activates the complex of tsc2 + tsc1b/tsc1a.
* prkcda activates mapk10 group (mapk10, mapk9, mapk8a, 122761317 [JNK], 122780575 [JNK]).
* mapk10 group inhibits the complex of bcl2b + bcl2l1/122768834 [BCL2L1] by phosphorylation.
* The complex of rraga + rragca/rragcb activates the complex of rptor + deptor/si:dkeyp-97e7.9 + mtor + akt1s1 + mlst8.
* mlst8 binds mtor.
* stk11 activates prkaa1/prkaa2 by phosphorylation.
* prkaa1/prkaa2 activates the complex of tsc2 + tsc1b/tsc1a by phosphorylation.
* prkaa1/prkaa2 inhibits rptor by phosphorylation.
* rptor binds mtor.
* 122758132 [CAMKK2] activates prkaa1/prkaa2 by phosphorylation.
* map3k7/122782770 [MAP3K7] activates prkaa1/prkaa2 by phosphorylation.
* prkacab group (prkacab, prkacbb, prkacba, prkacaa) inhibits prkaa1/prkaa2, ulk1b/ulk1a/ulk2, atg13 and gabarapa group (gabarapa, map1lc3c, map1lc3a, map1lc3b, map1lc3cl, 122762332 [GABARAP], 122772883 [GABARAP], zgc:92606) by phosphorylation.
* prkacab group activates akt1s1 by phosphorylation.
* akt1s1 inhibits mtor and rptor.
* itpr1b/122768475 [ITPR1] inhibits becn1.
* tp53inp2b/si:ch211-260e23.9 activates vmp1/122779927 [VMP1] and gabarapa group.
* stx17 activates atg14.
* supt20h/122779691 [SUPT20H] activates atg9b/atg9a.
* sh3glb1a/122783478 [SH3GLB1] activates uvrag and atg9b/atg9a.
* uvrag indirectly inhibits atg14.
* uvrag activates rubcn and becn1.
* rubcn indirectly inhibits pik3c3.
* ern2/ern1 indirectly activates mapk10 group.
* eif2ak3 activates eif2s1b by phosphorylation.
* eif2ak4 activates eif2s1b by phosphorylation.
* dapk1 group (dapk1, dapk2a, dapk2b, dapk3, si:dkey-240h12.4) activates becn1 by phosphorylation.
* badb inhibits the complex of bcl2b + bcl2l1/122768834 [BCL2L1].
* hmgb1b/122760511 [HMGB1]/122780106 [HMGB1] activates becn1.
* pik3r4 activates pik3c3.
* mtmr3/mtmr4 inhibits 1-Phosphatidyl-1D-myo-inositol 3-phosphate by dephosphorylation.
* 1-Phosphatidyl-1D-myo-inositol 3-phosphate activates wipi2 group and zfyve1/si:ch211-11n16.2/122783044 [ZFYVE1].
* mtmr14 inhibits 1-Phosphatidyl-1D-myo-inositol 3-phosphate by dephosphorylation.
* atg7 activates gabarapa group.
* atg16l1/122773646 [ATG16L2] binds atg5.
* rab33ba/122762056 [RAB33B]/zgc:101559 activates atg16l1/122773646 [ATG16L2].
* The complex of atg5 + atg16l1/122773646 [ATG16L2] activates atg3.
* The complex of atg5 + atg16l1/122773646 [ATG16L2] indirectly activates gabarapa group.
* atg3 activates gabarapa group.
* prkcq/122761307 [PRKCQ]/122762195 [PRKCQ] indirectly activates gabarapa group.
* 122765595 [CFLAR] inhibits atg3.
* Phosphatidylethanolamine binds gabarapa group.
* gabarapa group binds nbr1a group (nbr1a, nbr1b, optn, calcoco2, tax1bp1b, tax1bp1a, wdfy3, 122762899 [SQSTM1], 122762911 [SQSTM1]).
* nbr1a group binds uba52 group (uba52, 122761567 [RP-S27Ae], 122781846 [RP-S27Ae], 122776410 [UBB_C]).
* stx17 binds snap29.
* snap29 binds vamp8/si:ch73-234b20.5.
* ykt6 binds snap29.
* snap29 binds stx7l.
* gabarapa group binds epg5, plekhm1, vps11 group (vps11, vps16, vps18, vps33a, vps39, vps41), birc6 and gorasp2 group (gorasp2, gorasp1a, 122762433 [GORASP], 122777670 [GORASP]).
* epg5 binds 122768214 [RAB7A]/122768542 [RAB7A].
* gorasp2 group binds lamp1a/lamp2/122764274 [LAMP1_2].
* vps11 group binds 122768214 [RAB7A]/122768542 [RAB7A].
* plekhm1 binds 122768214 [RAB7A]/122768542 [RAB7A].

[Genes]
* pik3c3 (122761944): phosphatidylinositol 3-kinase [K00914; EC 2.7.1.137]
* pik3cb (122762441): phosphatidylinositol-4,5-bisphosphate 3-kinase catalytic subunit alpha/beta/delta [K00922; EC 2.7.1.153]
* 122769560: phosphatidylinositol-4,5-bisphosphate 3-kinase catalytic subunit alpha/beta/delta [K00922; EC 2.7.1.153]
* pik3cd (122777616): phosphatidylinositol-4,5-bisphosphate 3-kinase catalytic subunit alpha/beta/delta [K00922; EC 2.7.1.153]
* 122781096: phosphatidylinositol-4,5-bisphosphate 3-kinase catalytic subunit alpha/beta/delta [K00922; EC 2.7.1.153]
* ptenb (122759073): phosphatidylinositol-3,4,5-trisphosphate 3-phosphatase and dual-specificity protein phosphatase PTEN [K01110; EC 3.1.3.16, 3.1.3.48, 3.1.3.67]
* 122781753: phosphatidylinositol-3,4,5-trisphosphate 3-phosphatase and dual-specificity protein phosphatase PTEN [K01110; EC 3.1.3.16, 3.1.3.48, 3.1.3.67]
* ctsba (122772216): cathepsin B [K01363; EC 3.4.22.1]
* 122784255: cathepsin B-like [K01363; EC 3.4.22.1]
* cts12 (122761741): procathepsin L [K01365; EC 3.4.22.15]
* ctsla (122770167): cathepsin La [K01365; EC 3.4.22.15]
* ctsl.1 (122782487): cathepsin L.1 [K01365; EC 3.4.22.15]
* ctsd (122772539): cathepsin D [K01379; EC 3.4.23.5]
* napsa (122785475): napsin-A [K01379; EC 3.4.23.5]
* badb (122767280): Bcl-2-antagonist of cell death [K02158]
* bcl2b (122765183): apoptosis regulator Bcl-2 [K02161]
* pik3r1 (122758161): phosphatidylinositol 3-kinase regulatory subunit alpha isoform X1 [K02649]
* 122764952: phosphatidylinositol 3-kinase regulatory subunit gamma isoform X1 [K02649]
* 122775945: GTPase HRas [K02833]
* uba52 (122780661): ubiquitin-large subunit ribosomal protein L40e [K02927]
* 122761567: ubiquitin-40S ribosomal protein S27a [K02977]
* 122781846: ubiquitin-40S ribosomal protein S27a [K02977]
* traf6 (122772221): TNF receptor-associated factor 6 [K03175; EC 2.3.2.27]
* eif2s1b (122784005): translation initiation factor 2 subunit 1 [K03237]
* prkacab (122771368): cAMP-dependent protein kinase catalytic subunit alpha [K04345; EC 2.7.11.11]
* prkacbb (122772674): protein kinase, cAMP-dependent, catalytic, beta b isoform X1 [K04345; EC 2.7.11.11]
* prkacba (122780814): protein kinase, cAMP-dependent, catalytic, beta a isoform X1 [K04345; EC 2.7.11.11]
* prkacaa (122785644): protein kinase, cAMP-dependent, catalytic, alpha, genome duplicate a isoform X1 [K04345; EC 2.7.11.11]
* raf1a (122776778): raf-1 proto-oncogene, serine/threonine kinase a isoform X1 [K04366; EC 2.7.11.1]
* map2k1 (122775740): dual specificity mitogen-activated protein kinase kinase 1 [K04368; EC 2.7.12.2]
* map2k2a (122781086): dual specificity mitogen-activated protein kinase kinase 2a [K04369; EC 2.7.12.2]
* mapk1 (122769688): mitogen-activated protein kinase 1 [K04371; EC 2.7.11.24]
* mapk3 (122784921): mitogen-activated protein kinase 3 [K04371; EC 2.7.11.24]
* 122769700: serine/threonine-protein phosphatase 2A catalytic subunit beta isoform [K04382; EC 3.1.3.16]
* 122778823: serine/threonine-protein phosphatase 2A catalytic subunit alpha isoform-like [K04382; EC 3.1.3.16]
* ppp2cab (122779991): serine/threonine-protein phosphatase 2A catalytic subunit alpha isoform [K04382; EC 3.1.3.16]
* 122782770: mitogen-activated protein kinase kinase kinase 7-like [K04427; EC 2.7.11.25]
* map3k7 (122783948): mitogen-activated protein kinase kinase kinase 7 isoform X1 [K04427; EC 2.7.11.25]
* mapk10 (122758191): mitogen-activated protein kinase 10 isoform X1 [K04440; EC 2.7.11.24]
* 122761317: mitogen-activated protein kinase 8 isoform X1 [K04440; EC 2.7.11.24]
* mapk9 (122778368): mitogen-activated protein kinase 9 [K04440; EC 2.7.11.24]
* 122780575: mitogen-activated protein kinase 8-like [K04440; EC 2.7.11.24]
* mapk8a (122781986): mitogen-activated protein kinase 8 isoform X1 [K04440; EC 2.7.11.24]
* akt1 (122762191): RAC-alpha serine/threonine-protein kinase isoform X1 [K04456; EC 2.7.11.1]
* akt2 (122773275): RAC-beta serine/threonine-protein kinase [K04456; EC 2.7.11.1]
* 122779817: RAC-beta serine/threonine-protein kinase-like [K04456; EC 2.7.11.1]
* akt3a (122781615): RAC-gamma serine/threonine-protein kinase isoform X1 [K04456; EC 2.7.11.1]
* insb (122778685): preproinsulin b isoform X1 [K04526]
* ins (122779138): insulin [K04526]
* 122768834: Bcl-2-like 1 (apoptosis regulator Bcl-X) [K04570]
* bcl2l1 (122776838): Bcl-2-like 1 (apoptosis regulator Bcl-X) [K04570]
* 122771404: ribosomal protein S6 kinase beta-2-like isoform X1 [K04688; EC 2.7.11.1]
* rps6kb1b (122773489): ribosomal protein S6 kinase beta-1 [K04688; EC 2.7.11.1]
* rps6kb1a (122779606): ribosomal protein S6 kinase beta-1 isoform X1 [K04688; EC 2.7.11.1]
* 122765595: CASP8 and FADD-like apoptosis regulator [K04724]
* itpr1b (122768001): inositol 1,4,5-trisphosphate receptor type 1 isoform X1 [K04958]
* 122768475: inositol 1,4,5-trisphosphate receptor type 1 isoform X1 [K04958]
* 122772252: insulin-like growth factor 1 receptor [K05087; EC 2.7.10.1]
* igf1ra (122775584): insulin-like growth factor 1a receptor [K05087; EC 2.7.10.1]
* tbk1 (122766945): serine/threonine-protein kinase TBK1 [K05410; EC 2.7.11.10]
* prkcda (122768025): protein kinase C, delta a [K06068; EC 2.7.11.13]
* pdpk1b (122758972): 3-phosphoinositide-dependent protein kinase 1 [K06276; EC 2.7.11.1]
* 122764274: lysosome-associated membrane glycoprotein 1-like [K06528]
* lamp1a (122772408): lysosome-associated membrane glycoprotein 1a [K06528]
* lamp2 (122778023): lysosome-associated membrane glycoprotein 2 isoform X1 [K06528]
* irs2a (122761160): insulin receptor substrate 2 [K07187]
* irs2b (122763946): insulin receptor substrate 2 [K07187]
* irs4b (122767273): insulin receptor substrate 2 [K07187]
* prkaa1 (122758358): 5'-AMP-activated protein kinase catalytic subunit alpha-1 isoform X1 [K07198; EC 2.7.11.31]
* prkaa2 (122780667): 5'-AMP-activated protein kinase catalytic subunit alpha-2 isoform X1 [K07198; EC 2.7.11.31]
* mtor (122776781): serine/threonine-protein kinase mTOR isoform X1 [K07203; EC 2.7.11.1]
* rptor (122770871): regulatory associated protein of mTOR [K07204]
* tsc1b (122758312): tuberous sclerosis 1 [K07206]
* tsc1a (122769569): tuberous sclerosis 1 [K07206]
* tsc2 (122770774): tuberous sclerosis 2 [K07207]
* rhebl1 (122767802): Ras homolog enriched in brain [K07208]
* rheb (122775636): Ras homolog enriched in brain [K07208]
* stk11 (122768115): serine/threonine-protein kinase STK11 isoform X1 [K07298; EC 2.7.11.1]
* 122758132: calcium/calmodulin-dependent protein kinase kinase 2 isoform X1 [K07359; EC 2.7.11.17]
* 122775750: GTPase KRas [K07827]
* zgc:55558 (122785922): GTPase KRas [K07827]
* rras2 (122772223): ras-related protein R-Ras2 [K07830]
* rras (122785637): ras-related protein R-Ras [K07830]
* mrasa (122765044): Ras-related protein M-Ras [K07831]
* rab1ba (122766483): zRAB1B, member RAS oncogene family a [K07874]
* 122771275: ras-related protein Rab-1A-like [K07874]
* 122773040: ras-related protein Rab-1B-like [K07874]
* 122768214: ras-related protein rab7 [K07897; EC 3.6.5.2]
* 122768542: ras-related protein rab7-like [K07897; EC 3.6.5.2]
* 122777903: ras-related protein Rab-8A-like [K07901]
* 122780381: ras-related protein Rab-8A [K07901]
* 122762056: ras-related protein Rab-33B-like [K07920]
* zgc:101559 (122764501): ras-related protein Rab-33B-like isoform X1 [K07920]
* rab33ba (122778923): RAB33B, member RAS oncogene family a [K07920]
* 122779420: ras-related protein Rab-39B-like [K07925]
* mlst8 (122759428): target of rapamycin complex subunit LST8 [K08266]
* hif1al (122773516): hypoxia-inducible factor 1 alpha [K08268]
* hif1aa (122782663): hypoxia-inducible factor 1 alpha [K08268]
* ulk2 (122773313): serine/threonine-protein kinase ULK2 [K08269; EC 2.7.11.1]
* ddit4 (122759213): DNA-damage-inducible transcript 4 [K08270]
* 122781566: DNA-damage-inducible transcript 4 [K08270]
* atg13 (122786482): autophagy-related protein 13 [K08331]
* pik3r4 (122775235): phosphoinositide 3-kinase regulatory subunit 4 [K08333; EC 2.7.11.1]
* becn1 (122759022): beclin [K08334]
* atg7 (122768314): ubiquitin-like modifier-activating enzyme ATG7 [K08337]
* atg5 (122774851): autophagy-related protein 5 [K08339]
* 122762332: GABA(A) receptor-associated protein [K08341]
* gabarapa (122767337): GABA(A) receptor-associated protein [K08341]
* 122772883: GABA(A) receptor-associated protein [K08341]
* zgc:92606 (122774634): GABA(A) receptor-associated protein [K08341]
* atg3 (122758870): ubiquitin-like-conjugating enzyme ATG3 [K08343]
* stx7l (122784605): syntaxin-7 [K08488]
* stx17 (122775603): syntaxin 17 [K08491]
* snap29 (122769066): synaptosomal-associated protein 29 [K08509]
* si:ch73-234b20.5 (122758335): vesicle-associated membrane protein 8 [K08512]
* vamp8 (122770139): vesicle-associated membrane protein 8 [K08512]
* ykt6 (122770149): synaptobrevin homolog YKT6 [K08516]
* 122776410: polyubiquitin-like [K08770]
* dapk1 (122770166): death-associated protein kinase 1 [K08803; EC 2.7.11.1]
* dapk2a (122772226): death-associated protein kinase 2a [K08803; EC 2.7.11.1]
* dapk2b (122775668): death-associated protein kinase 2 isoform X1 [K08803; EC 2.7.11.1]
* dapk3 (122780811): death-associated protein kinase 3 [K08803; EC 2.7.11.1]
* si:dkey-240h12.4 (122786721): death-associated protein kinase 2 [K08803; EC 2.7.11.1]
* ern2 (122771410): serine/threonine-protein kinase/endoribonuclease IRE1 [K08852; EC 2.7.11.1, 3.1.26.-]
* ern1 (122785019): serine/threonine-protein kinase/endoribonuclease IRE1 [K08852; EC 2.7.11.1, 3.1.26.-]
* eif2ak3 (122782926): LOW QUALITY PROTEIN: eukaryotic translation initiation factor 2-alpha kinase 3 [K08860; EC 2.7.11.1]
* map1lc3c (122761492): microtubule-associated proteins 1A\/1B light chain 3C [K10435]
* map1lc3a (122768356): microtubule-associated proteins 1A\/1B light chain 3A [K10435]
* map1lc3b (122776357): microtubule-associated proteins 1A\/1B light chain 3B [K10435]
* map1lc3cl (122778563): microtubule-associated proteins 1A\/1B light chain 3C [K10435]
* birc6 (122781908): baculoviral IAP repeat-containing protein 6 (apollon) [K10586; EC 2.3.2.23]
* 122760511: high mobility group protein B1-like [K10802]
* hmgb1b (122773448): high mobility group protein B1b isoform X1 [K10802]
* 122780106: high mobility group-T protein-like [K10802]
* sh3glb1a (122778605): endophilin-B1 [K11248]
* 122783478: endophilin-B1 [K11248]
* tank (122765345): TRAF family member-associated NF-kappa-B activator [K12650]
* 122762899: sequestosome-1-like [K14381]
* 122762911: sequestosome-1-like [K14381]
* zgc:73226 (122758535): BCL2/adenovirus E1B 19 kDa protein-interacting protein 3 [K15464]
* bnip4 (122782083): BCL2/adenovirus E1B 19 kDa protein-interacting protein 3 [K15464]
* si:ch73-335l21.1 (122766369): insulin receptor substrate 1 [K16172]
* si:ch211-284e13.4 (122779291): insulin receptor substrate 1 [K16172]
* akt1s1 (122785717): proline-rich AKT1 substrate 1 [K16184]
* rraga (122780240): Ras-related GTP-binding protein A/B [K16185]
* rragca (122774967): Ras-related GTP-binding protein C/D [K16186]
* rragcb (122786113): Ras-related GTP-binding protein C/D [K16186]
* eif2ak4 (122782776): eIF-2-alpha kinase GCN2 isoform X1 [K16196; EC 2.7.11.1]
* rb1cc1 (122773095): RB1-inducible coiled-coil protein 1 [K17589]
* si:ch211-11n16.2 (122773819): zinc finger FYVE domain-containing protein 1 [K17603]
* 122783044: zinc finger FYVE domain-containing protein 1 [K17603]
* zfyve1 (122784121): zinc finger FYVE domain-containing protein 1 [K17603]
* igbp1 (122778888): immunoglobulin-binding protein 1 [K17606]
* atg10 (122766908): ubiquitin-like-conjugating enzyme ATG10 [K17888]
* atg14 (122762846): beclin 1-associated autophagy-related key regulator [K17889]
* atg16l1 (122774029): autophagy-related protein 16-1 [K17890]
* atg2a (122778963): autophagy-related protein 2 [K17906]
* 122782689: autophagy-related protein 2 [K17906]
* atg9b (122773184): autophagy-related protein 9 [K17907]
* atg9a (122782824): autophagy-related protein 9 [K17907]
* 122759274: autophagy-related protein 18 [K17908]
* wipi2 (122759855): autophagy-related protein 18 [K17908]
* wipi1 (122785476): autophagy-related protein 18 [K17908]
* ambra1b (122775778): activating molecule in BECN1-regulated autophagy protein 1 [K17985]
* nbr1a (122759375): next to BRCA1 gene 1 protein [K17987]
* nbr1b (122785448): next to BRCA1 gene 1 protein [K17987]
* 122761307: protein kinase C theta type-like [K18052; EC 2.7.11.13]
* prkcq (122762143): protein kinase C theta type [K18052; EC 2.7.11.13]
* 122762195: protein kinase C theta type-like [K18052; EC 2.7.11.13]
* mtmr3 (122769296): myotubularin-related protein 3/4 [K18082; EC 3.1.3.48, 3.1.3.64, 3.1.3.95]
* mtmr4 (122780066): myotubularin-related protein 3/4 [K18082; EC 3.1.3.48, 3.1.3.64, 3.1.3.95]
* mtmr14 (122767941): myotubularin-related protein 14 [K18086; EC 3.1.3.64, 3.1.3.95]
* rubcn (122780564): run domain Beclin-1 interacting and cysteine-rich containing protein [K19330]
* atg101 (122779527): autophagy-related protein 101 [K19730]
* optn (122767338): optineurin [K19946]
* vps11 (122780074): vacuolar protein sorting-associated protein 11 [K20179]
* vps16 (122786975): vacuolar protein sorting-associated protein 16 [K20180]
* vps18 (122784467): vacuolar protein sorting-associated protein 18 [K20181]
* vps33a (122770134): vacuolar protein sorting-associated protein 33A [K20182]
* vps39 (122783236): Vam6/Vps39-like protein vacuolar protein sorting-associated protein 39 [K20183]
* vps41 (122778614): vacuolar protein sorting-associated protein 41 [K20184]
* si:dkeyp-97e7.9 (122768844): DEP domain-containing mTOR-interacting protein [K20402]
* deptor (122774261): DEP domain-containing mTOR-interacting protein [K20402]
* 122773646: autophagy-related protein 16-2 [K20868]
* supt20h (122779617): transcription factor SPT20 homolog [K21245]
* 122779691: transcription factor SPT20 homolog [K21245]
* nrbf2b (122760053): nuclear receptor-binding factor 2 [K21246]
* si:ch211-260e23.9 (122772011): tumor protein p53-inducible nuclear protein 2 [K21247]
* tp53inp2b (122777025): tumor protein p53-inducible nuclear protein 2 [K21247]
* vmp1 (122773853): vacuole membrane protein 1 [K21248]
* 122779927: vacuole membrane protein 1 [K21248]
* uvrag (122779786): UV radiation resistance-associated gene protein [K21249]
* tax1bp1b (122774437): Tax1-binding protein 1 [K21347]
* tax1bp1a (122786815): Tax1-binding protein 1 [K21347]
* calcoco2 (122759620): calcium-binding and coiled-coil domain-containing protein 2 [K21348]
* ulk1b (122758278): serine/threonine-protein kinase ULK1 isoform X1 [K21357; EC 2.7.11.1]
* ulk1a (122770117): serine/threonine-protein kinase ULK1a isoform X1 [K21357; EC 2.7.11.1]
* wdfy3 (122769124): WD repeat and FYVE domain-containing protein 3 [K22262]
* 122762096: WD repeat domain phosphoinositide-interacting protein 4 [K22991]
* plekhm1 (122759561): pleckstrin homology domain-containing family M member 1 [K23282]
* c9orf72 (122783015): guanine nucleotide exchange protein C9orf72 [K23609]
* wdr41 (122758709): WD repeat-containing protein 41 [K23610]
* 122770642: guanine nucleotide exchange protein SMCR8 [K23611]
* smcr8a (122785658): guanine nucleotide exchange protein SMCR8 [K23611]
* epg5 (122769368): ectopic P granules protein 5 [K23883]
* 122762433: Golgi reassembly-stacking protein [K26797]
* gorasp2 (122768417): Golgi reassembly-stacking protein [K26797]
* gorasp1a (122776602): Golgi reassembly-stacking protein [K26797]
* 122777670: Golgi reassembly-stacking protein [K26797]
